UTP and CTP de novo biosynthesis in Microchloropsis gaditana
Subsystem of 16bestgem Nannochloropsis gaditana, a genome-scale metabolic model of Microchloropsis gaditana. It holds 3 reactions and 14 genes.

1. ATP:nucleoside-phosphate phosphotransferase (RXN-12002)
   ATP + UMP → ADP + UDP  (cytosol)
   Genes: (Naga_100006g100) or (Naga_102459g1) or (Naga_100065g12)

2. nucleoside diphosphate kinase (UDPKIN-RXN)
   ATP + UDP → ADP + UTP  (cytosol)
   Genes: (Naga_100034g6) or (Naga_100001g189) or (Naga_100273g9) or (Naga_100036g3) or (Naga_102459g1) or (Naga_100002g130) or (Naga_100108g10) or (Naga_100034g6 and Naga_100108g10) or (Naga_100007g91)

3. ctp synthase (CTPSYN-RXN)
   ATP + UTP + L-glutamine + H2O → 2 H+ + ADP + phosphate + CTP + L-glutamate  (cytosol)
   Genes: (Naga_100015g60) or (Naga_100090g8) or (Naga_101630g2) or (Naga_100858g1)

Genes: Naga_100015g60, Naga_100090g8, Naga_101630g2, Naga_100858g1, Naga_100006g100, Naga_102459g1, Naga_100065g12, Naga_100034g6, Naga_100001g189, Naga_100273g9, Naga_100036g3, Naga_100002g130, Naga_100108g10, Naga_100007g91